Tetrahydrofolate interconversion in Trichophyton violaceum

Class: One-carbon metabolism. Proteins placed by automatic annotation (unreviewed entries).

Member: glycine hydroxymethyltransferase (EC 2.1.2.1). Genes: A7D00_0597 (A0A178FS38), A7D00_0846 (A0A178FSZ6)
  (6R)-5,10-methylene-5,6,7,8-tetrahydrofolate + glycine + H2O = (6S)-5,6,7,8-tetrahydrofolate + L-serine [RHEA:15481]
Member: formate--tetrahydrofolate ligase (EC 6.3.4.3). Genes: A7D00_4739 (A0A178FGN1)
  (6S)-5,6,7,8-tetrahydrofolate + formate + ATP = (6R)-10-formyltetrahydrofolate + ADP + phosphate [RHEA:20221]
Other members. Genes: A7D00_6914 (A0A178FAY0), A7D00_4283 (A0A178FFM4)
